Exopolysaccharide biosynthesis - Neopusillimonas aromaticivorans
KEGG pathway narm00543
Organism: Neopusillimonas aromaticivorans (Prokaryotes > Bacteria > Betaproteobacteria > Neopusillimonas)
Derived from the reference map by orthology, which does not show that the pathway is active here.
Only part of this genome's gene assignments is listed here.
Class: Metabolism > Glycan biosynthesis and metabolism

Extracellular polysaccharides or exopolysaccharides (EPS) are diverse macromolecules synthesized by microorganisms and secreted into the surrounding environment. Major parts of biofilms for bacterial communities are formed by exopolysaccharides, such as colonic acid, alginate, Psl polysaccharide, poly-N-acetyl-glucosamine and vibrio polysaccharide. Other examples of EPSs include amylovoran and stewartan in plant-pathogenic bacteria, as well as industrially used xanthan.

Genes
- N7E01_03405: serine acetyltransferase [K00640; EC 2.3.1.30]
